Organism: Winogradskyella ouciana. Proteins placed by automatic annotation (unreviewed entries).

Sub-pathway: sulfite from sulfate
Step 2 of 3: adenylyl-sulfate kinase (EC 2.7.1.25). Genes: cysC (F1003_09715, A0A7K1GDM4)
  adenosine 5'-phosphosulfate + ATP = 3'-phosphoadenylyl sulfate + ADP + H(+) [RHEA:24152]

Pathway: hydrogen sulfide biosynthesis (sulfur metabolism) in Winogradskyella ouciana.
